A KEGG organism pathway
Organism: Corynebacterium kroppenstedtii (Prokaryotes > Bacteria > Actinomycetota > Corynebacterium)
The steps and any description are KEGG's general ones. This genome's genes are matched to them by orthology.

Reactions:
- L-Alanine <=> D-Alanine (R00401, EC 5.1.1.1). Catalysed by alanine racemase: ckrop_1741.
- D-Alanine => D-Alanyl-D-alanine. ATP + 2 D-Alanine <=> ADP + Orthophosphate + D-Alanyl-D-alanine (R01150, EC 6.3.2.4). Catalysed by D-alanine-D-alanine ligase: ddlA (ckrop_1208).
- D-Glutamine => D-Glutamate. D-Glutamine + H2O <=> D-Glutamate + Ammonia (R01579, EC 3.5.1.2). Catalysed by glutaminase: glsA (ckrop_1575); phosphoribosylformylglycinamidine synthase subunit PurQ / glutaminase: ckrop_0377.
- D-Glutamate => UDP-N-acetylmuramoyl-L-alanyl-D-glutamate. ATP + UDP-N-acetylmuramoyl-L-alanine + D-Glutamate <=> ADP + Orthophosphate + UDP-N-acetylmuramoyl-L-alanyl-D-glutamate (R02783, EC 6.3.2.9). Catalysed by UDP-N-acetylmuramoylalanine--D-glutamate ligase: ckrop_0745.
- L-Glutamate <=> D-Glutamate (R00260, EC 5.1.1.3). Catalysed by glutamate racemase: ckrop_1402.
- LL-2,6-Diaminoheptanedioate <=> meso-2,6-Diaminoheptanedioate (R02735, EC 5.1.1.7). Catalysed by diaminopimelate epimerase: ckrop_1100.
- meso-2,6-Diaminoheptanedioate => L-Lysine. meso-2,6-Diaminoheptanedioate <=> L-Lysine + CO2 (R00451, EC 4.1.1.20). Catalysed by diaminopimelate decarboxylase: ckrop_1291.

The pathway described above: D-Amino acid metabolism - Corynebacterium kroppenstedtii
KEGG pathway ckp00470
Class: Metabolism > Metabolism of other amino acids
